L-methionine biosynthesis via de novo pathway in Chlamydia caviae GPIC

Class: Amino-acid biosynthesis. Proteins placed by automatic annotation (unreviewed entries).

Sub-pathway: L-homoserine from L-aspartate
Step 1 of 3: aspartate kinase (EC 2.7.2.4). Genes: lysC (CCA_00713, Q822G9)
  L-aspartate + ATP = 4-phospho-L-aspartate + ADP [RHEA:23776]
